Organism: Daucus carota
Source: MapMan bin assignment (PLAZA 5.0)

Genes assigned to this bin (1):
- DCAR_025917

MapMan bin: Protein modification > glycosylation > N-linked glycosylation > dolichol-phosphate-linked oligosaccharide precursor assembly > alpha-1,3-glucosyltransferase (ALG6)
Identifier: 18.1.1.4.9
Parent bin: Protein modification > glycosylation > N-linked glycosylation > dolichol-phosphate-linked oligosaccharide precursor assembly
